Organism: Calidithermus terrae. Proteins placed by automatic annotation (unreviewed entries).

Sub-pathway: N-formimidoyl-L-glutamate from L-histidine
Step 1 of 3: histidine ammonia-lyase (EC 4.3.1.3). Genes: hutH (Mterra_01964, A0A399EN39)
  L-histidine = trans-urocanate + NH4(+) [RHEA:21232]
Step 2 of 3: urocanate hydratase (EC 4.2.1.49). Genes: hutU (Mterra_01966, A0A399EQP1)
  4-imidazolone-5-propanoate = trans-urocanate + H2O [RHEA:13101]
Step 3 of 3: imidazolonepropionase (EC 3.5.2.7). Genes: hutI (Mterra_01967, A0A399EPM8)
  4-imidazolone-5-propanoate + H2O = N-formimidoyl-L-glutamate [RHEA:23660]

Pathway: L-histidine degradation into L-glutamate (amino-acid degradation) in Calidithermus terrae.
